GPR151: predicted functional interactions
Reactome functional interaction network. Organism: Homo sapiens.

GPR151 has a predicted functional interaction (classifier score) with GPR101 (0.93), GPR152 (0.96), GPR32 (0.93), OR1L6 (0.90), OR2T33 (0.90).